Organism: Oryza sativa ssp. japonica
Source: MapMan bin assignment (PLAZA 5.0)

Genes assigned to this bin (1):
- LOC4330127 (protein SHORTAGE IN CHIASMATA 1)

MapMan bin: Cell cycle organisation > mitosis and meiosis > meiotic recombination > meiotic crossover > class I interference-sensitive crossover pathway > SHOC1-PTD heterodimer > endonuclease component SHOC1/ZIP2
Identifier: 13.3.5.5.1.4.2
Parent bin: Cell cycle organisation > mitosis and meiosis > meiotic recombination > meiotic crossover > class I interference-sensitive crossover pathway > SHOC1-PTD heterodimer
